Glutathione biosynthesis in Pseudomonas borbori

Class: Sulfur metabolism. Proteins placed by automatic annotation (unreviewed entries).

Sub-pathway: glutathione from L-cysteine and L-glutamate
Step 1 of 2: glutamate--cysteine ligase (EC 6.3.2.2). Genes: gshA (SAMN05216190_10491, A0A1I5M657)
  L-cysteine + L-glutamate + ATP = gamma-L-glutamyl-L-cysteine + ADP + phosphate + H(+) [RHEA:13285]
Step 2 of 2: glutathione synthase (EC 6.3.2.3). Genes: gshB (SAMN05216190_10438, A0A1I5M220)
  gamma-L-glutamyl-L-cysteine + glycine + ATP = glutathione + ADP + phosphate + H(+) [RHEA:13557]
